EMBL GEMs Desulfurella acetivorans A63: Murein Recycling
Organism: Desulfurella acetivorans A63
21 reactions and 10 genes.
The model file names no subsystems; reactions are grouped by the subsystem or pathway that their identifiers have in BiGG, VMH, KEGG or MetaCyc, so a group may be only a fragment of its pathway.

1. Murein D,D-endopeptidase (murein5px4p) (periplasm) (MDDEP3pp)
   H2O + Two disacharide linked murein units, pentapeptide crosslinked tetrapeptide (A2pm->D-ala) (middle of chain) → Two linked disacharide pentapeptide and tetrapeptide murein units (uncrosslinked, middle of chain)  (periplasm)
   Genes: WP_025392613.1 or WP_051438087.1

2. Murein D,D-endopeptidase (murein4px4px4p) (periplasm) (MDDEP4pp)
   H2O + Three disacharide linked murein units (tetrapeptide crosslinked tetrapeptide (A2pm->D-ala) & tetrapeptide corsslinked tetrapeptide (A2pm->D-ala)) (middle of chain) → Three disacharide linked murein units (tetrapeptide crosslinked tetrapeptide (A2pm->D-ala), one uncrosslinked tetrapaptide) (middle of chain)  (periplasm)
   Genes: WP_025392613.1 or WP_051438087.1

3. Murein lytic transglycosylase (murein4px4p4p) (periplasm) (MLTGY4pp)
   Three disacharide linked murein units (tetrapeptide crosslinked tetrapeptide (A2pm->D-ala), one uncrosslinked tetrapaptide) (middle of chain) → N-Acetyl-D-glucosamine(anhydrous)N-Acetylmuramyl-tetrapeptide + Two disacharide linked murein units, tetrapeptide corsslinked tetrapeptide (A2pm->D-ala) (middle of chain)  (periplasm)
   Genes: WP_025392381.1 or WP_025392634.1

4. GlcNAc-anhMurNAc tetrapeptide transport in via proton symport (periplasm) (AGM4Pt2pp)
   N-Acetyl-D-glucosamine(anhydrous)N-Acetylmuramyl-tetrapeptide [periplasm] + H+ [periplasm] → N-Acetyl-D-glucosamine(anhydrous)N-Acetylmuramyl-tetrapeptide [cytosol] + H+ [cytosol]

5. N-Acetyl-D-glucosamine(anhydrous)N-Acetylmuramyl-tetrapeptide amidase (AGM4PA)
   N-Acetyl-D-glucosamine(anhydrous)N-Acetylmuramyl-tetrapeptide + H2O → L-alanine-D-glutamate-meso-2,6-diaminoheptanedioate-D-alanine + N-Acetyl-D-glucosamine(anhydrous)N-Acetylmuramic acid  (cytosol)
   Genes: WP_025392030.1

6. Tetrapeptide L,D-carboxypeptidase (4PCP)
   L-alanine-D-glutamate-meso-2,6-diaminoheptanedioate-D-alanine + H2O → L-alanine-D-glutamate-meso-2,6-diaminoheptanedioate + D-Alanine  (cytosol)

7. UDP-N-acetylmuramate:L-alanyl-gamma-D-glutamyl-meso-diaminopimelate ligase (UM3PL)
   L-alanine-D-glutamate-meso-2,6-diaminoheptanedioate + ATP + UDP-N-acetylmuramate → ADP + H+ + Phosphate + UDP-N-acetylmuramoyl-L-alanyl-D-gamma-glutamyl-meso-2,6-diaminopimelate  (cytosol)

8. N-Acetyl-D-glucosamine(anhydrous)N-Acetylmuramyl beta -1,4-N-acetylglucosaminidase (AGMH)
   N-Acetyl-D-glucosamine(anhydrous)N-Acetylmuramic acid + H2O → N-Acetyl-D-glucosamine + 1,6-anhydrous-N-Acetylmuramate  (cytosol)
   Genes: WP_025391195.1

9. N-acetylglucosamine kinase (ACGAMK), EC 2.7.1.59
   N-Acetyl-D-glucosamine + ATP → N-Acetyl-D-glucosamine 6-phosphate + ADP + H+  (cytosol)

10. 1,6-anhydrous-N-Acetylmuramate kinase (ANHMK)
   1,6-anhydrous-N-Acetylmuramate + ATP + H2O → N-acetylmuramate 6-phosphate + ADP + H+  (cytosol)

11. N-Acetyl-D-glucosamine(anhydrous)N-Acetylmuramyl-tetrapeptide beta -1,4-N-acetylglucosaminidase (AGM4PH)
   N-Acetyl-D-glucosamine(anhydrous)N-Acetylmuramyl-tetrapeptide + H2O → N-Acetyl-D-glucosamine + 1,6-anhydrous-N-Acetylmuramyl-tetrapeptide  (cytosol)
   Genes: WP_025391195.1

12. Anhydrous-N-Acetylmuramyl-tetrapeptide amidase (AM4PA)
   1,6-anhydrous-N-Acetylmuramyl-tetrapeptide + H2O → L-alanine-D-glutamate-meso-2,6-diaminoheptanedioate-D-alanine + 1,6-anhydrous-N-Acetylmuramate  (cytosol)
   Genes: WP_025392030.1

13. Murein D,D-endopeptidase (murein4px4p) (periplasm) (MDDEP1pp)
   H2O + Two disacharide linked murein units, tetrapeptide corsslinked tetrapeptide (A2pm->D-ala) (middle of chain) → Two linked disacharide tetrapeptide murein units (uncrosslinked, middle of chain)  (periplasm)
   Genes: WP_025392613.1 or WP_051438087.1

14. Murein lytic transglycosylase (murein4p4p) (periplasm) (MLTGY1pp)
   Two linked disacharide tetrapeptide murein units (uncrosslinked, middle of chain) → 2 N-Acetyl-D-glucosamine(anhydrous)N-Acetylmuramyl-tetrapeptide  (periplasm)
   Genes: WP_025392381.1 or WP_025392634.1

15. Murein L,D-endopeptidase (murein5px3p) (periplasm) (MLDEP2pp)
   H2O + Two disacharide linked murein units, pentapeptide corsslinked tripeptide (A2pm->A2pm) (middle of chain) → Two linked disacharide pentapeptide and tripeptide murein units (uncrosslinked, middle of chain)  (periplasm)
   Genes: WP_025391123.1 or WP_025391387.1 or WP_025392351.1 or WP_025392586.1

16. Murein lytic transglycosylase (murein4p3p) (periplasm) (MLTGY2pp)
   Two linked disacharide tetrapeptide and tripeptide murein units (uncrosslinked, middle of chain) → N-Acetyl-D-glucosamine(anhydrous)N-Acetylmuramyl-tripeptide + N-Acetyl-D-glucosamine(anhydrous)N-Acetylmuramyl-tetrapeptide  (periplasm)
   Genes: WP_025392381.1 or WP_025392634.1

17. GlcNAc-anhMurNAc tripeptide transport in via proton symport (periplasm) (AGM3Pt2pp)
   N-Acetyl-D-glucosamine(anhydrous)N-Acetylmuramyl-tripeptide [periplasm] + H+ [periplasm] → N-Acetyl-D-glucosamine(anhydrous)N-Acetylmuramyl-tripeptide [cytosol] + H+ [cytosol]

18. N-Acetyl-D-glucosamine(anhydrous)N-Acetylmuramyl-tripeptide amidase (AGM3PA)
   N-Acetyl-D-glucosamine(anhydrous)N-Acetylmuramyl-tripeptide + H2O → L-alanine-D-glutamate-meso-2,6-diaminoheptanedioate + N-Acetyl-D-glucosamine(anhydrous)N-Acetylmuramic acid  (cytosol)
   Genes: WP_025392030.1

19. N-Acetyl-D-glucosamine(anhydrous)N-Acetylmuramyl-tripeptide beta -1,4-N-acetylglucosaminidase (AGM3PH)
   N-Acetyl-D-glucosamine(anhydrous)N-Acetylmuramyl-tripeptide + H2O → N-Acetyl-D-glucosamine + 1,6-anhydrous-N-Acetylmuramyl-tripeptide  (cytosol)
   Genes: WP_025391195.1

20. Anhydrous-N-Acetylmuramyl-tripeptide amidase (AM3PA)
   1,6-anhydrous-N-Acetylmuramyl-tripeptide + H2O → L-alanine-D-glutamate-meso-2,6-diaminoheptanedioate + 1,6-anhydrous-N-Acetylmuramate  (cytosol)
   Genes: WP_025392030.1

21. Murein lytic transglycosylase (murein3p3p) (periplasm) (MLTGY3pp)
   Two linked disacharide tripeptide murein units (uncrosslinked, middle of chain) → 2 N-Acetyl-D-glucosamine(anhydrous)N-Acetylmuramyl-tripeptide  (periplasm)
   Genes: WP_025392381.1 or WP_025392634.1